# Methane metabolism - Nocardia gipuzkoensis
KEGG pathway ngp00680
Organism: Nocardia gipuzkoensis (Prokaryotes > Bacteria > Actinomycetota > Nocardia)
The steps and any description are KEGG's general ones. This genome's genes are matched to them by orthology.
Only part of this genome's gene assignments is listed here.
Class: Metabolism > Energy metabolism

[Serine biosynthesis, glycerate-3P => serine (module M00020, complete in this genome)]
Step 1: 3-Phospho-D-glycerate => 3-Phosphonooxypyruvate. 3-Phospho-D-glycerate + NAD+ <=> 3-Phosphonooxypyruvate + NADH + H+ (R01513, EC 1.1.1.95). Catalysed by D-3-phosphoglycerate dehydrogenase / 2-oxoglutarate reductase: serA (LTT66_12530), serA (LTT66_22845).
Step 2: 3-Phosphonooxypyruvate => O-Phospho-L-serine. O-Phospho-L-serine + 2-Oxoglutarate <=> 3-Phosphonooxypyruvate + L-Glutamate (R04173, EC 2.6.1.52). Catalysed by phosphoserine aminotransferase: serC (LTT66_16565).
Step 3: O-Phospho-L-serine => L-Serine. O-Phospho-L-serine + H2O <=> L-Serine + Orthophosphate (R00582, EC 3.1.3.3). Catalysed by phosphoserine phosphatase: serB (LTT66_22265).

[F420 biosynthesis, archaea (module M00378, partly present)]
Step 1: 5-Amino-6-(1-D-ribitylamino)uracil => 5-Amino-5-(4-hydroxybenzyl)-6-(D-ribitylimino)-5,6-dihydrouracil. 5-Amino-6-(1-D-ribitylamino)uracil + L-Tyrosine + S-Adenosyl-L-methionine <=> 5-Amino-5-(4-hydroxybenzyl)-6-(D-ribitylimino)-5,6-dihydrouracil + Iminoglycine + L-Methionine + 5'-Deoxyadenosine (R12161, EC 2.5.1.147). Catalysed by FO synthase: LTT66_19030.
Step 2: 5-Amino-5-(4-hydroxybenzyl)-6-(D-ribitylimino)-5,6-dihydrouracil => 7,8-Didemethyl-8-hydroxy-5-deazariboflavin. 5-Amino-5-(4-hydroxybenzyl)-6-(D-ribitylimino)-5,6-dihydrouracil + S-Adenosyl-L-methionine <=> 7,8-Didemethyl-8-hydroxy-5-deazariboflavin + Ammonia + L-Methionine + 5'-Deoxyadenosine (R12162, EC 4.3.1.32). Catalysed by FO synthase: LTT66_19030.
Step 3: New starting compound: (2S)-2-Phospholactate => (2S)-Lactyl-2-diphospho-5'-guanosine. (2S)-2-Phospholactate + GTP <=> (2S)-Lactyl-2-diphospho-5'-guanosine + Diphosphate (R09397, EC 2.7.7.68). Catalysed by 2-phospho-L-lactate/phosphoenolpyruvate guanylyltransferase: cofC (LTT66_22920).
Step 4: (2S)-Lactyl-2-diphospho-5'-guanosine + 7,8-Didemethyl-8-hydroxy-5-deazariboflavin => Coenzyme F420-0. 7,8-Didemethyl-8-hydroxy-5-deazariboflavin + (2S)-Lactyl-2-diphospho-5'-guanosine <=> Coenzyme F420-0 + GMP (R09398, EC 2.7.8.28). Catalysed by LPPG:FO 2-phospho-L-lactate transferase: cofD (LTT66_19770).
Step 5: Coenzyme F420-0 => Coenzyme F420-1. Coenzyme F420-0 + GTP + L-Glutamate <=> Coenzyme F420-1 + GDP + Orthophosphate (R09399, EC 6.3.2.31). Catalysed by dehydro coenzyme F420 reductase / coenzyme F420-0:L-glutamate ligase / coenzyme F420-1:gamma-L-glutamate ligase: LTT66_19775.
Step 6: Coenzyme F420-1 => Coenzyme F420. Coenzyme F420-1 + GTP + L-Glutamate <=> Coenzyme F420 + GDP + Orthophosphate (R09400, EC 6.3.2.34). Catalysed by dehydro coenzyme F420 reductase / coenzyme F420-0:L-glutamate ligase / coenzyme F420-1:gamma-L-glutamate ligase: LTT66_19775.

[Formaldehyde assimilation, ribulose monophosphate pathway (module M00345, partly present)]
Step 1: D-Ribulose 5-phosphate + Formaldehyde => D-arabino-Hex-3-ulose 6-phosphate. Reaction R05338.
Step 2: D-arabino-Hex-3-ulose 6-phosphate => D-Fructose 6-phosphate. Reaction R05339.
Step 3: D-Fructose 6-phosphate => D-Fructose 1,6-bisphosphate. ATP + D-Fructose 6-phosphate <=> ADP + D-Fructose 1,6-bisphosphate (R00756, EC 2.7.1.11). Catalysed by 6-phosphofructokinase 2: LTT66_32370; ATP-dependent phosphofructokinase / diphosphate-dependent phosphofructokinase: LTT66_22590.
Step 4: D-Fructose 1,6-bisphosphate <=> D-Glyceraldehyde 3-phosphate. D-Fructose 1,6-bisphosphate <=> Glycerone phosphate + D-Glyceraldehyde 3-phosphate (R01068, EC 4.1.2.13). Catalysed by fructose-bisphosphate aldolase, class II: LTT66_09295, fbaA (LTT66_10100).

[Further reactions]
  Glycine => L-Serine. 5,10-Methylenetetrahydrofolate + Glycine + H2O <=> Tetrahydrofolate + L-Serine (R00945, EC 2.1.2.1). Catalysed by glycine hydroxymethyltransferase: LTT66_18620, LTT66_21650.
  2-Phospho-D-glycerate <=> Phosphoenolpyruvate. 2-Phospho-D-glycerate <=> Phosphoenolpyruvate + H2O (R00658, EC 4.2.1.11). Catalysed by enolase 1/2/3: eno (LTT66_17855).
  Phosphoenolpyruvate => Oxaloacetate. Orthophosphate + Oxaloacetate <=> H2O + Phosphoenolpyruvate + CO2 (R00345, EC 4.1.1.31). Catalysed by phosphoenolpyruvate carboxylase: ppc (LTT66_01465).
  Oxaloacetate => (S)-Malate. (S)-Malate + NAD+ <=> Oxaloacetate + NADH + H+ (R00342, EC 1.1.1.37). Catalysed by malate dehydrogenase: LTT66_25315.
  Acetate <=> Acetyl phosphate. ATP + Acetate <=> ADP + Acetyl phosphate (R00315, EC 2.7.2.1). Catalysed by acetate kinase: LTT66_09925.
  Acetyl phosphate <=> Acetyl-CoA. Acetyl-CoA + Orthophosphate <=> CoA + Acetyl phosphate (R00230, EC 2.3.1.8). Catalysed by phosphate acetyltransferase: pta (LTT66_09930).
  Acetate <=> Acetyl-CoA. ATP + Acetate + CoA <=> AMP + Diphosphate + Acetyl-CoA (R00235, EC 6.2.1.1). Catalysed by acetyl-CoA synthetase: acs (LTT66_02270), acs (LTT66_14505), LTT66_23265, acsA (LTT66_32255).
  (2R)-O-Phospho-3-sulfolactate => (2R)-3-Sulfolactate. (2R)-O-Phospho-3-sulfolactate + H2O <=> (2R)-3-Sulfolactate + Orthophosphate (R05789, EC 3.1.3.71). Catalysed by 2-phosphosulfolactate phosphatase: LTT66_30040.
  (2R)-3-Sulfolactate => 3-Sulfopyruvate. (2R)-3-Sulfolactate + NAD+ <=> 3-Sulfopyruvate + NADH + H+ (R07136, EC 1.1.1.37). Catalysed by malate dehydrogenase: LTT66_25315.
  D-Fructose 1,6-bisphosphate => D-Fructose 6-phosphate. D-Fructose 1,6-bisphosphate + H2O <=> D-Fructose 6-phosphate + Orthophosphate (R00762, EC 3.1.3.11). Catalysed by fructose-1,6-bisphosphatase I / sedoheptulose-1,7-bisphosphatase: LTT66_30305; fructose-1,6-bisphosphatase II: glpX (LTT66_18695).
  L-Serine => 5,10-Methylenetetrahydromethanopterin. L-Serine + 5,6,7,8-Tetrahydromethanopterin <=> 5,10-Methylenetetrahydromethanopterin + Glycine + H2O (R09099, EC 2.1.2.1). Catalysed by glycine hydroxymethyltransferase: LTT66_18620, LTT66_21650.
  2-Phospho-D-glycerate <=> 3-Phospho-D-glycerate (R01518, EC 5.4.2.11). Catalysed by 2,3-bisphosphoglycerate-dependent phosphoglycerate mutase: LTT66_08900, LTT66_30095.
  Phosphoenolpyruvate => Enolpyruvoyl-2-diphospho-5'-guanosine. Phosphoenolpyruvate + GTP <=> Enolpyruvoyl-2-diphospho-5'-guanosine + Diphosphate (R12646, EC 2.7.7.105). Catalysed by 2-phospho-L-lactate/phosphoenolpyruvate guanylyltransferase: cofC.
  Enolpyruvoyl-2-diphospho-5'-guanosine + 7,8-Didemethyl-8-hydroxy-5-deazariboflavin => Dehydro coenzyme F420-0. Enolpyruvoyl-2-diphospho-5'-guanosine + 7,8-Didemethyl-8-hydroxy-5-deazariboflavin <=> GMP + Dehydro coenzyme F420-0 (R12648, EC 2.7.8.28). Catalysed by LPPG:FO 2-phospho-L-lactate transferase: cofD.
  Dehydro coenzyme F420-0 => Coenzyme F420-0. Coenzyme F420-0 + FMN <=> Dehydro coenzyme F420-0 + Reduced FMN (R12720, EC 1.3.8.17). Catalysed by dehydro coenzyme F420 reductase / coenzyme F420-0:L-glutamate ligase / coenzyme F420-1:gamma-L-glutamate ligase: LTT66_19775.
  Pyruvate => Phosphoenolpyruvate. ATP + Pyruvate + H2O <=> AMP + Phosphoenolpyruvate + Orthophosphate (R00199, EC 2.7.9.2). Catalysed by pyruvate, water dikinase: LTT66_30655, ppsA (LTT66_32075).
  S-(Hydroxymethyl)glutathione => S-Formylglutathione. S-(Hydroxymethyl)glutathione + NAD+ <=> S-Formylglutathione + NADH + H+ (R06983, EC 1.1.1.284). Catalysed by S-(hydroxymethyl)glutathione dehydrogenase / alcohol dehydrogenase: LTT66_03425.

[Modules complete in this genome]
  Serine biosynthesis, glycerate-3P => serine (M00020)
